Organism: Enhydrobacter aerosaccus. Proteins placed by automatic annotation (unreviewed entries).

Sub-pathway: L-glutamate 5-semialdehyde from L-glutamate
Step 1 of 2: glutamate 5-kinase (EC 2.7.2.11). Genes: proB (SAMN02745126_02320, A0A1T4NK36)
  L-glutamate + ATP = L-glutamyl 5-phosphate + ADP [RHEA:14877]
Step 2 of 2: glutamate-5-semialdehyde dehydrogenase (EC 1.2.1.41). Genes: proA (SAMN02745126_02321, A0A1T4NL47)
  L-glutamate 5-semialdehyde + phosphate + NADP(+) = L-glutamyl 5-phosphate + NADPH + H(+) [RHEA:19541]

Sub-pathway: L-proline from L-glutamate 5-semialdehyde
Step 1 of 1: pyrroline-5-carboxylate reductase (EC 1.5.1.2). Genes: proC (SAMN02745126_02679, A0A1T4P9J8)
  L-proline + NADP(+) = (S)-1-pyrroline-5-carboxylate + NADPH + 2 H(+) [RHEA:14109]
  L-proline + NAD(+) = (S)-1-pyrroline-5-carboxylate + NADH + 2 H(+) [RHEA:14105]

Pathway: L-proline biosynthesis (amino-acid biosynthesis) in Enhydrobacter aerosaccus.
